Organism: Ilyobacter polytropus DSM 2926, genome GCF_000165505.1 (Fusobacteriota); 6 of 16 orthologous groups of one pathway present.

- RpoA, DNA-directed RNA polymerase, alpha subunit/40 kD subunit (COG0202): ILYOP_RS08980 (WP_013388216.1, 325 aa)
- RpoB, DNA-directed RNA polymerase, beta subunit/140 kD subunit (COG0085): ILYOP_RS00980 (WP_013386639.1, 1165 aa)
- RpoC, DNA-directed RNA polymerase, beta' subunit/160 kD subunit (COG0086): ILYOP_RS00985 (WP_013386640.1, 1314 aa)
- RpoD, DNA-directed RNA polymerase, sigma subunit (sigma70/sigma32) (COG0568): ILYOP_RS01025 (WP_013386648.1, 408 aa), ILYOP_RS01030 (WP_013386649.1, 329 aa), ILYOP_RS02395 (WP_013386917.1, 263 aa), ILYOP_RS06420 (WP_013387722.1, 275 aa)
- RpoE, DNA-directed RNA polymerase specialized sigma subunit, sigma24 family (COG1595): ILYOP_RS00895 (WP_013386628.1, 203 aa), ILYOP_RS07280 (WP_013387893.1, 150 aa), ILYOP_RS11045 (WP_013388597.1, 203 aa)
- RpoZ, DNA-directed RNA polymerase, subunit K/omega (COG1758): ILYOP_RS01005 (WP_013386644.1, 70 aa)
Not found in this genome: RpoE (COG3343), RpoEps (COG5503), RpoF (COG1460), RpoN (COG1508), FliA (COG1191), RPB5 (COG2012), RPB7 (COG1095), RPB9 (COG1594), RPB11 (COG1761), RPC10 (COG1996)

Pathway or system: RNA polymerase.
